Organism: Jannaschia seohaensis. Proteins placed by automatic annotation (unreviewed entries).

Sub-pathway: sulfite from sulfate
Step 1 of 3: sulfate adenylyltransferase (EC 2.7.7.4); adenylyl-sulfate kinase (EC 2.7.1.25). Genes: cysC (BCF38_11270, A0A2Y9B194)
  sulfate + ATP + H(+) = adenosine 5'-phosphosulfate + diphosphate [RHEA:18133]
  adenosine 5'-phosphosulfate + ATP = 3'-phosphoadenylyl sulfate + ADP + H(+) [RHEA:24152]

Pathway: hydrogen sulfide biosynthesis (sulfur metabolism) in Jannaschia seohaensis.
